Organism: Phaseolus vulgaris
Source: CommonbeanCyc enzyme list, placed on PMN pathways by enzyme name (computationally predicted pathway/genome database)

Steps:
1. phytate + H2O => D-myo-inositol (1,2,3,5,6) pentakisphosphate + phosphate (EC 3.1.3.26)
   enzyme: myo-inositol-hexakisphosphate 4-phosphohydrolase, encoded by Phvul.001G267900, Phvul.008G128200
2. D-myo-inositol (1,2,3,5,6) pentakisphosphate + H2O => D-myo-inositol (1,2,3,6) tetrakisphosphate + phosphate
   no enzyme is linked to this step in the database
3. D-myo-inositol (1,2,3,6) tetrakisphosphate + H2O => D-myo-inositol (1,2,3) trisphosphate + phosphate
   no enzyme is linked to this step in the database
4. D-myo-inositol (1,2,3) trisphosphate + H2O => D-myo-inositol (1,2) bisphosphate + phosphate (EC 3.1.3.62)
   no enzyme is linked to this step in the database
5. D-myo-inositol (1,2,3,6) tetrakisphosphate + H2O => D-myo-inositol (1,2,6) trisphosphate + phosphate
   no enzyme is linked to this step in the database
   follows step 2
6. phytate + H2O => D-myo-inositol (1,2,4,5,6)-pentakisphosphate + phosphate (EC 3.1.3.8)
   enzyme: 3-phytase, encoded by Phvul.006G048800
7. D-myo-inositol (1,2,4,5,6)-pentakisphosphate + H2O => D-myo-inositol (1,2,5,6) tetrakisphosphate + phosphate
   no enzyme is linked to this step in the database
8. D-myo-inositol (1,2,3,5,6) pentakisphosphate + H2O => D-myo-inositol (1,2,5,6) tetrakisphosphate + phosphate
   no enzyme is linked to this step in the database
   follows step 1
9. D-myo-inositol (1,2,5,6) tetrakisphosphate + H2O => D-myo-inositol (1,2,6) trisphosphate + phosphate
   no enzyme is linked to this step in the database
   follows step 7
10. D-myo-inositol (1,2,6) trisphosphate + H2O => D-myo-inositol (1,2) bisphosphate + phosphate
   no enzyme is linked to this step in the database
   follows step 5
11. D-myo-inositol (1,2) bisphosphate + H2O => 1D-myo-inositol 1-monophosphate + phosphate (EC 3.1.3)
   no enzyme is linked to this step in the database
   follows step 4
12. H2O + 1D-myo-inositol 1-monophosphate => myo-inositol + phosphate (EC 3.1.3.25)
   no enzyme is linked to this step in the database
13. D-myo-inositol (1,2) bisphosphate + H2O => 1D-myo-inositol 2-monophosphate + phosphate (EC 3.1.3.62)
   no enzyme is linked to this step in the database
   follows step 4, 10
14. 1D-myo-inositol 2-monophosphate + H2O => myo-inositol + phosphate (EC 3.1.3.25)
   no enzyme is linked to this step in the database

Genes (3): Phvul.001G267900, Phvul.008G128200, Phvul.006G048800

Pathway name: phytate degradation I

Identifier: PWY-4702
Pathway class: Phytate Degradation
Evidence in the reference record: experimental
References: PMID 10879469, 12405789

Summary (from the reference record of this pathway):
General Information: Phytate (phytic acid) is the most abundant myo-inositol phosphate (hexakisphosphate) in plant cells. Phytate serves as a storage form of myo-inositol, phosphate and mineral nutrients for utilization during seed germination and seedling growth. It is deposited within single-membrane storage organelles referred to as protein bodies and is usually present as mixed complexes with minerals (K+, Mg2+, Ca2+, Fe2+, Zn2+) known as phytin [PMID 11590064, 8744268]. Up to 80% of the total seed phosphorus is stored in phytin [PMID 15700415]. Although phytate is found in large quantities in seeds, it is also present in other plant tissues and organs such as pollen, roots, tuber and turions (for review see [PMID 14568069]). The potential of phytate to form very stable complexes with mineral and proteins confers upon this molecule its notorious antinutritional properties. Humans and monogastric animals lack the hydrolytic phytases in their digestive tract. Therefore, the high concentrations of phytate in food grains and its ability to chelate mineral cations compromise mineral absorption. Undigested phytate in animal waste also contributes to eutrophication and environmental phosphorus pollution [PMID 11590064, 11906835]. The degradation of phytate is achieved by a group of enzymes called phytases which have been mostly studied in microorganisms and plants. Phytases belong to a special class of phosphomonoesterases and are capable of initiating the stepwise release of phosphate from phytate. Phytases are used to reduce the level of phosphate pollution in areas of intensive animal production. Addition of adequate amounts of microbial phytases in animal feed improves the utilization of phosphate from phytate, allowing for a reduction in inorganic phosphate supplementation in the diets for simple-stomached animals. As a result, the fecal phosphate excretion of these animals may be reduced by up to 50%. Finally, phytases can improve the nutritional value of plant-based foods (especially grains) by increasing the availability of the minerals chelated in phytin. This Pathway in Plants: The degradation of phytate into myo-inositol phosphate intermediates and, finally, myo-inositol, is performed by phytases which catalyze the removal of all the phosphate residues of the phytate molecule in a sequential order. Each myo-inositol intermediate is released from the enzyme and may become a substrate for further hydrolysis [PMID 12405789]. To date two main types of phytases have been described: 3-phytases (myo-inositol hexakisphosphate 3-phosphorylase, EC 3.1.3.8) and 4-phytases (myo-inositol hexakisphosphate 6-phosphorylase, EC 3.1.3.26), which lead to the production of Ins(1,2,4,5,6)P5 and Ins(1,2,3,5,6)P5, respectively, from phytate. The main phytate degradation route elucidated in legumes, cereals, Saccharomyces cerevisiae and Pseudomonas, then, goes from the conversion of either of these two compounds to Ins(1,2,5,6)P4, Ins(1,2,6)P3 and Ins(1,2)P2 [PMID 12405789]. A minor route proceeds through the dephosphorylation of Ins(1,2,3,5,6)P5 to Ins(1,2,3,6)P4. This minor branch results from lesser activities from the same enzymes involved in the catalysis of the reaction of the main branch, rather than that of the activity of a different set of enzymes [PMID 12405789, 10879469]. Note on Inositol Phosphates: Inositol phosphates containing the (1,2,3)-trisphosphate cluster are iron-binding antioxidants [PMID 9034232], and Ins(1,2,3,6)P4 has a structure that is moderately effective in opening calcium channels [PMID 9160166, 8141257]. In addition, Ins(1,2,6)P3 has anti-inflammatory and antisecretory properties.
